Lipoprotein biosynthesis (signal peptide cleavage) in Polaribacter vadi

Class: Protein modification. Proteins placed by automatic annotation (unreviewed entries).

Other members. Genes: lspA (LPB3_12635, A0A1B8TTI4)
